RNA processing > pre-mRNA splicing > spliceosome-associated non-snRNP MOS4-associated complex (MAC) > associated components > component SYF2
Oryza sativa ssp. indica, MapMan bin assignment (PLAZA 5.0)

Identifier: 16.2.5.2.7
Parent bin: RNA processing > pre-mRNA splicing > spliceosome-associated non-snRNP MOS4-associated complex (MAC) > associated components

Genes assigned to this bin (1):
- OsR498G0613288100.01
